RNA processing > RNA surveillance > exosome complex > associated co-factor activities > poly(A) RNA polymerase (TRF4)
Oryza brachyantha, MapMan bin assignment (PLAZA 5.0)

Identifier: 16.4.1.2.5
Parent bin: RNA processing > RNA surveillance > exosome complex > associated co-factor activities

Genes assigned to this bin (1):
- OB01G35290
